Pyruvate metabolism - Streptomyces violaceoruber
KEGG pathway svu00620
Organism: Streptomyces violaceoruber (Prokaryotes > Bacteria > Actinomycetota > Streptomyces)
Derived from the reference map by orthology, which does not show that the pathway is active here.
Class: Metabolism > Carbohydrate metabolism

Pyruvate oxidation, pyruvate => acetyl-CoA (module M00307, complete in this genome):
1. Pyruvate + Thiamin diphosphate => 2-(alpha-Hydroxyethyl)thiamine diphosphate. Pyruvate + Thiamin diphosphate <=> 2-(alpha-Hydroxyethyl)thiamine diphosphate + CO2 (R00014, EC 1.2.4.1). Catalysed by pyruvate dehydrogenase E1 component: B1H20_07790, B1H20_08740.
2. 2-(alpha-Hydroxyethyl)thiamine diphosphate + Enzyme N6-(lipoyl)lysine <=> [Dihydrolipoyllysine-residue acetyltransferase] S-acetyldihydrolipoyllysine + Thiamin diphosphate (R03270, EC 1.2.4.1). Catalysed by pyruvate dehydrogenase E1 component: B1H20_07790, B1H20_08740.
3. [Dihydrolipoyllysine-residue acetyltransferase] S-acetyldihydrolipoyllysine <=> Acetyl-CoA + Enzyme N6-(dihydrolipoyl)lysine. Acetyl-CoA + Enzyme N6-(dihydrolipoyl)lysine <=> CoA + [Dihydrolipoyllysine-residue acetyltransferase] S-acetyldihydrolipoyllysine (R02569, EC 2.3.1.12). Catalysed by pyruvate dehydrogenase E2 component (dihydrolipoyllysine-residue acetyltransferase): B1H20_07780.
Alternative to steps 1-3: Pyruvate => Acetyl-CoA. Pyruvate + CoA + NAD+ <=> Acetyl-CoA + CO2 + NADH + H+ (R00209, EC 1.2.1.104). Catalysed by pyruvate dehydrogenase E1 component: B1H20_07790, B1H20_08740; dihydrolipoyl dehydrogenase: B1H20_07775; pyruvate dehydrogenase E2 component (dihydrolipoyllysine-residue acetyltransferase): B1H20_07780. Alternatively: 2 Reduced ferredoxin + Acetyl-CoA + CO2 + 2 H+ <=> 2 Oxidized ferredoxin + Pyruvate + CoA (R01196, EC 1.2.7.11). Catalysed by 2-oxoglutarate/2-oxoacid ferredoxin oxidoreductase subunit alpha: B1H20_21285; 2-oxoglutarate/2-oxoacid ferredoxin oxidoreductase subunit beta: B1H20_21280.
4. Enzyme N6-(dihydrolipoyl)lysine <=> Enzyme N6-(lipoyl)lysine. Enzyme N6-(dihydrolipoyl)lysine + NAD+ <=> Enzyme N6-(lipoyl)lysine + NADH + H+ (R07618, EC 1.8.1.4). Catalysed by dihydrolipoyl dehydrogenase: B1H20_07775.

Phosphate acetyltransferase-acetate kinase pathway, acetyl-CoA => acetate (module M00579, complete in this genome):
1. Acetyl-CoA <=> Acetyl phosphate. Acetyl-CoA + Orthophosphate <=> CoA + Acetyl phosphate (R00230, EC 2.3.1.8). Catalysed by phosphate acetyltransferase: B1H20_25505.
2. Acetyl phosphate <=> Acetate. ATP + Acetate <=> ADP + Acetyl phosphate (R00315, EC 2.7.2.1). Catalysed by acetate kinase: B1H20_25500.

CAM (Crassulacean acid metabolism), dark (module M00168, complete in this genome):
1. Phosphoenolpyruvate + CO2 => Oxaloacetate. Orthophosphate + Oxaloacetate <=> H2O + Phosphoenolpyruvate + CO2 (R00345, EC 4.1.1.31). Catalysed by phosphoenolpyruvate carboxylase: B1H20_12945.
2. Oxaloacetate <=> (S)-Malate. (S)-Malate + NAD+ <=> Oxaloacetate + NADH + H+ (R00342, EC 1.1.1.37). Catalysed by malate dehydrogenase: B1H20_22380.

Further reactions:
Pyruvate <=> Phosphoenolpyruvate. ATP + Pyruvate + Orthophosphate <=> AMP + Phosphoenolpyruvate + Diphosphate (R00206, EC 2.7.9.1). Catalysed by pyruvate, orthophosphate dikinase: B1H20_09300.
Phosphoenolpyruvate => Pyruvate. ATP + Pyruvate <=> ADP + Phosphoenolpyruvate (R00200, EC 2.7.1.40). Catalysed by pyruvate kinase: B1H20_06850, B1H20_25495.
Acetyl phosphate => Acetate. Acetyl phosphate + H2O <=> Acetate + Orthophosphate (R00317, EC 3.6.1.7). Catalysed by acylphosphatase: B1H20_26540.
Acetate <=> Acetyl-CoA. ATP + Acetate + CoA <=> ADP + Acetyl-CoA + Orthophosphate (R00229, EC 6.2.1.13). Catalysed by acetate---CoA ligase (ADP-forming): B1H20_20725.
Acetate <=> Acetyl adenylate. ATP + Acetate <=> Diphosphate + Acetyl adenylate (R00316, EC 6.2.1.1). Catalysed by acetyl-CoA synthetase: B1H20_29365.
Acetyl adenylate <=> Acetyl-CoA. Acetyl adenylate + CoA <=> AMP + Acetyl-CoA (R00236, EC 6.2.1.1). Catalysed by acetyl-CoA synthetase: B1H20_29365.
Acetyl-CoA => Acetoacetyl-CoA. 2 Acetyl-CoA <=> CoA + Acetoacetyl-CoA (R00238, EC 2.3.1.16, 2.3.1.9). Catalysed by acetyl-CoA C-acetyltransferase: B1H20_00615, B1H20_12580, B1H20_13805, B1H20_25360, B1H20_29150, B1H20_29745, B1H20_31425, B1H20_06965, B1H20_08565.
(S)-Malate <=> Pyruvate. (S)-Malate + NAD+ <=> Pyruvate + CO2 + NADH + H+ (R00214, EC 1.1.1.38). Catalysed by malate dehydrogenase (oxaloacetate-decarboxylating): B1H20_11895, B1H20_24805.
Pyruvate => Acetate. Pyruvate + Ubiquinone + H2O <=> Acetate + Ubiquinol + CO2 (R03145, EC 1.2.5.1). Catalysed by pyruvate dehydrogenase (quinone): B1H20_29230.
Acetyl-CoA => Malonyl-CoA. ATP + Acetyl-CoA + HCO3- <=> ADP + Orthophosphate + Malonyl-CoA (R00742, EC 6.4.1.2). Catalysed by acetyl-CoA/propionyl-CoA/long-chain acyl-CoA carboxylase, biotin carboxylase, biotin carboxyl carrier protein: B1H20_22955.
Acetyl-CoA => alpha-Isopropylmalate. alpha-Isopropylmalate + CoA <=> Acetyl-CoA + 3-Methyl-2-oxobutanoic acid + H2O (R01213, EC 2.3.3.13). Catalysed by 2-isopropylmalate synthase: B1H20_09720, B1H20_26130.
(R)-Lactate => Pyruvate. (R)-Lactate + Acceptor <=> Pyruvate + Reduced acceptor (R00297, EC 1.1.99.6). Catalysed by D-lactate dehydrogenase: B1H20_02905.
(R)-Lactate <=> Pyruvate. (R)-Lactate + NAD+ <=> Pyruvate + NADH + H+ (R00704, EC 1.1.1.28). Catalysed by D-lactate dehydrogenase: B1H20_07500.
Phosphoenolpyruvate => Pyruvate. Nucleoside triphosphate + Pyruvate <=> NDP + Phosphoenolpyruvate (R02320, EC 2.7.1.40). Catalysed by pyruvate kinase: B1H20_06850, B1H20_25495.
Oxaloacetate <=> Phosphoenolpyruvate. GTP + Oxaloacetate <=> GDP + Phosphoenolpyruvate + CO2 (R00431, EC 4.1.1.32). Catalysed by phosphoenolpyruvate carboxykinase (GTP): B1H20_23240.
Oxaloacetate <=> Phosphoenolpyruvate. ITP + Oxaloacetate <=> IDP + Phosphoenolpyruvate + CO2 (R00726, EC 4.1.1.32). Catalysed by phosphoenolpyruvate carboxykinase (GTP): B1H20_23240.
(S)-Malate <=> Fumarate. (S)-Malate <=> Fumarate + H2O (R01082, EC 4.2.1.2). Catalysed by fumarate hydratase, class I: B1H20_23595; fumarate hydratase, class II: aspA (B1H20_23560).
Ethanol <=> Acetaldehyde. Ethanol + NADP+ <=> Acetaldehyde + NADPH + H+ (R00746, EC 1.1.1.2). Catalysed by alcohol dehydrogenase (NADP+): B1H20_00390.
Acetaldehyde <=> Acetyl-CoA. Acetaldehyde + CoA + NAD+ <=> Acetyl-CoA + NADH + H+ (R00228, EC 1.2.1.10). Catalysed by acetaldehyde dehydrogenase: B1H20_29070.
Acetaldehyde <=> Acetate. Acetaldehyde + NAD+ + H2O <=> Acetate + NADH + H+ (R00710, EC 1.2.1.3). Catalysed by aldehyde dehydrogenase (NAD+): B1H20_04245, B1H20_05500, B1H20_08530, B1H20_19620, B1H20_22910.
Ethanol <=> Acetaldehyde. Ethanol + NAD+ <=> Acetaldehyde + NADH + H+ (R00754, EC 1.1.1.1). Catalysed by S-(hydroxymethyl)glutathione dehydrogenase / alcohol dehydrogenase: B1H20_05495, B1H20_08415; alcohol dehydrogenase, propanol-preferring: B1H20_01380, B1H20_32195.
(R)-S-Lactoylglutathione => (R)-Lactate. (R)-S-Lactoylglutathione + H2O <=> Glutathione + (R)-Lactate (R01736, EC 3.1.2.6). Catalysed by hydroxyacylglutathione hydrolase: B1H20_04460.

Other genes on the map:
B1H20_15035: acetyl-coenzyme
B1H20_00975: malate synthase
B1H20_29540: malate synthase
B1H20_18570: MBL fold metallo-hydrolase

Modules complete in this genome:
Phosphate acetyltransferase-acetate kinase pathway, acetyl-CoA => acetate (M00579)
CAM (Crassulacean acid metabolism), dark (M00168)
Pyruvate oxidation, pyruvate => acetyl-CoA (M00307)
